Organism: Physcomitrium patens
Source: MapMan bin assignment (MapMan store resource 542)

Genes assigned to this bin (1):
- pp3c14_7320v3.1

MapMan bin: Protein biosynthesis > organelle machinery > mitochondrial ribosome biogenesis > small ribosomal subunit proteome > component mS23
Identifier: 17.6.1.3.21
Parent bin: Protein biosynthesis > organelle machinery > mitochondrial ribosome biogenesis > small ribosomal subunit proteome
